Guanine degradation in Jannaschia rubra

Class: Purine metabolism. Proteins placed by automatic annotation (unreviewed entries).

Sub-pathway: xanthine from guanine
Step 1 of 1: guanine deaminase (EC 3.5.4.3). Genes: guaD_1 (JAN5088_01169, A0A0M6XQW1)
  guanine + H2O + H(+) = xanthine + NH4(+) [RHEA:14665]
